A KEGG organism pathway
Organism: Parabacteroides distasonis (Prokaryotes > Bacteria > Bacteroidota > Parabacteroides)
Derived from the reference map by orthology, which does not show that the pathway is active here.

## Reaction sequence 1 (genes listed for only part of it)
1) GTP => Formamidopyrimidine nucleoside triphosphate. GTP + H2O <=> Formamidopyrimidine nucleoside triphosphate (R00428, EC 3.5.4.16). Catalysed by GTP cyclohydrolase IA: BDI_2693.
2) Formamidopyrimidine nucleoside triphosphate => 2,5-Diaminopyrimidine nucleoside triphosphate. Formamidopyrimidine nucleoside triphosphate + H2O <=> 2,5-Diaminopyrimidine nucleoside triphosphate + Formate (R05046, EC 3.5.4.16). Catalysed by GTP cyclohydrolase IA: BDI_2693.
3) 2,5-Diaminopyrimidine nucleoside triphosphate <=> 2,5-Diamino-6-(5'-triphosphoryl-3',4'-trihydroxy-2'-oxopentyl)-amino-4-oxopyrimidine (R05048, EC 3.5.4.16). Catalysed by GTP cyclohydrolase IA: BDI_2693.
4) 2,5-Diamino-6-(5'-triphosphoryl-3',4'-trihydroxy-2'-oxopentyl)-amino-4-oxopyrimidine => 7,8-Dihydroneopterin 3'-triphosphate. 7,8-Dihydroneopterin 3'-triphosphate + H2O <=> 2,5-Diamino-6-(5'-triphosphoryl-3',4'-trihydroxy-2'-oxopentyl)-amino-4-oxopyrimidine (R04639, EC 3.5.4.16). Catalysed by GTP cyclohydrolase IA: BDI_2693.
5) 7,8-Dihydroneopterin 3'-triphosphate => Dihydroneopterin phosphate. Reaction R04638. No gene is listed for this step.
6) Dihydroneopterin phosphate => 7,8-Dihydroneopterin. Reaction R04621. No gene is listed for this step.
Alternative to steps 5-6: 7,8-Dihydroneopterin 3'-triphosphate => 7,8-Dihydroneopterin. 7,8-Dihydroneopterin 3'-triphosphate + 3 H2O <=> 7,8-Dihydroneopterin + 3 Orthophosphate (R04620, EC 3.1.3.1). Catalysed by alkaline phosphatase: BDI_0912, BDI_3180.
7) 7,8-Dihydroneopterin => 6-(Hydroxymethyl)-7,8-dihydropterin. 7,8-Dihydroneopterin <=> Glycolaldehyde + 6-(Hydroxymethyl)-7,8-dihydropterin (R03504, EC 4.1.2.25). Catalysed by 7,8-dihydroneopterin aldolase/epimerase/oxygenase: BDI_0005.
8) 6-(Hydroxymethyl)-7,8-dihydropterin => 6-Hydroxymethyl-7,8-dihydropterin diphosphate. ATP + 6-(Hydroxymethyl)-7,8-dihydropterin <=> AMP + 6-Hydroxymethyl-7,8-dihydropterin diphosphate (R03503, EC 2.7.6.3). Catalysed by 2-amino-4-hydroxy-6-hydroxymethyldihydropteridine diphosphokinase: BDI_2404, BDI_1459.
9) From the product of step 7: 6-(Hydroxymethyl)-7,8-dihydropterin => Dihydropteroate. 6-(Hydroxymethyl)-7,8-dihydropterin + 4-Aminobenzoate <=> Dihydropteroate + H2O (R03066, EC 2.5.1.15). Catalysed by dihydropteroate synthase: BDI_3367.
10) From the product of step 8: 6-Hydroxymethyl-7,8-dihydropterin diphosphate => Dihydropteroate. 6-Hydroxymethyl-7,8-dihydropterin diphosphate + 4-Aminobenzoate <=> Diphosphate + Dihydropteroate (R03067, EC 2.5.1.15). Catalysed by dihydropteroate synthase: BDI_3367.
11) Dihydropteroate => Dihydrofolate. ATP + Dihydropteroate + L-Glutamate <=> ADP + Orthophosphate + Dihydrofolate (R02237, EC 6.3.2.12, 6.3.2.17). Catalysed by dihydrofolate synthase / folylpolyglutamate synthase: BDI_0761.
12) Dihydrofolate <=> Tetrahydrofolate. Tetrahydrofolate + NAD+ <=> Dihydrofolate + NADH + H+ (R00936, EC 1.5.1.3). Catalysed by dihydrofolate reductase: BDI_3748. Alternatively: Tetrahydrofolate + NADP+ <=> Dihydrofolate + NADPH + H+ (R00939, EC 1.5.1.3). Catalysed by dihydrofolate reductase: BDI_3748.

## Reaction sequence 2
1) GTP => Formamidopyrimidine nucleoside triphosphate. Reaction R00428 (BDI_2693), as in step 1 of reaction sequence 1.
2) Formamidopyrimidine nucleoside triphosphate => 2,5-Diaminopyrimidine nucleoside triphosphate. Reaction R05046 (BDI_2693), as in step 2 of reaction sequence 1.
3) 2,5-Diaminopyrimidine nucleoside triphosphate => 2,5-Diamino-6-(5'-triphosphoryl-3',4'-trihydroxy-2'-oxopentyl)-amino-4-oxopyrimidine. Reaction R05048 (BDI_2693), as in step 3 of reaction sequence 1.
4) 2,5-Diamino-6-(5'-triphosphoryl-3',4'-trihydroxy-2'-oxopentyl)-amino-4-oxopyrimidine => 7,8-Dihydroneopterin 3'-triphosphate. Reaction R04639 (BDI_2693), as in step 4 of reaction sequence 1.
5) 7,8-Dihydroneopterin 3'-triphosphate => 6-Carboxy-5,6,7,8-tetrahydropterin. 7,8-Dihydroneopterin 3'-triphosphate + H2O <=> 6-Carboxy-5,6,7,8-tetrahydropterin + Acetaldehyde + Triphosphate (R09959, EC 4.1.2.50). Catalysed by 6-pyruvoyltetrahydropterin/6-carboxytetrahydropterin synthase: BDI_1299.
6) 6-Carboxy-5,6,7,8-tetrahydropterin => 7-Carboxy-7-carbaguanine. 6-Carboxy-5,6,7,8-tetrahydropterin <=> 7-Carboxy-7-carbaguanine + Ammonia (R10002, EC 4.3.99.3). Catalysed by 7-carboxy-7-deazaguanine synthase: BDI_1300.
7) 7-Carboxy-7-carbaguanine => 7-Cyano-7-carbaguanine. 2 ATP + Ammonia + 7-Carboxy-7-carbaguanine <=> 2 AMP + 2 Diphosphate + 7-Cyano-7-carbaguanine (R09978, EC 6.3.4.20). Catalysed by 7-cyano-7-deazaguanine synthase: BDI_3912.
8) 7-Cyano-7-carbaguanine => 7-Aminomethyl-7-carbaguanine. 7-Aminomethyl-7-carbaguanine + 2 NADP+ <=> 7-Cyano-7-carbaguanine + 2 NADPH + 2 H+ (R07605, EC 1.7.1.13). Catalysed by 7-cyano-7-deazaguanine reductase: BDI_3913.

## Further reactions
GTP => 2,5-Diamino-6-(5-phospho-D-ribosylamino)pyrimidin-4(3H)-one. GTP + 4 H2O <=> Formate + 2,5-Diamino-6-(5-phospho-D-ribosylamino)pyrimidin-4(3H)-one + 2 Orthophosphate (R00425, EC 3.5.4.25). Catalysed by 3,4-dihydroxy 2-butanone 4-phosphate synthase / GTP cyclohydrolase II: BDI_3492.
7,8-Dihydroneopterin 3'-triphosphate => 6-Pyruvoyltetrahydropterin. 7,8-Dihydroneopterin 3'-triphosphate <=> 6-Pyruvoyltetrahydropterin + Triphosphate (R04286, EC 4.2.3.12). Catalysed by 6-pyruvoyltetrahydropterin/6-carboxytetrahydropterin synthase: BDI_1299.
7,8-Dihydroneopterin => 7,8-Dihydroxanthopterin. 7,8-Dihydroneopterin + Oxygen <=> 7,8-Dihydroxanthopterin + Formate + Glycolaldehyde (R11037, EC 1.13.11.81). Catalysed by 7,8-dihydroneopterin aldolase/epimerase/oxygenase: BDI_0005.
7,8-Dihydroneopterin <=> 7,8-Dihydromonapterin (R11073, EC 5.1.99.8). Catalysed by 7,8-dihydroneopterin aldolase/epimerase/oxygenase: BDI_0005.
Dihydrofolate <=> Folate. Dihydrofolate + NAD+ <=> Folate + NADH + H+ (R02235, EC 1.5.1.3). Catalysed by dihydrofolate reductase: BDI_3748.
Folate => Tetrahydrofolate. Tetrahydrofolate + 2 NAD+ <=> Folate + 2 NADH + 2 H+ (R00937, EC 1.5.1.3). Catalysed by dihydrofolate reductase: BDI_3748.
Tetrahydrofolate <=> THF-L-glutamate. ATP + Tetrahydrofolate + L-Glutamate <=> ADP + Orthophosphate + THF-L-glutamate (R00942, EC 6.3.2.17). Catalysed by dihydrofolate synthase / folylpolyglutamate synthase: BDI_0761.
Folate => Tetrahydrofolate. Tetrahydrofolate + 2 NADP+ <=> Folate + 2 NADPH + 2 H+ (R00940, EC 1.5.1.3). Catalysed by dihydrofolate reductase: BDI_3748.
Dihydrofolate <=> Folate. Dihydrofolate + NADP+ <=> Folate + NADPH + H+ (R02236, EC 1.5.1.3). Catalysed by dihydrofolate reductase: BDI_3748.
7,8-Dihydrobiopterin => Tetrahydrobiopterin. Tetrahydrobiopterin + NADP+ <=> 7,8-Dihydrobiopterin + NADPH + H+ (R11765, EC 1.5.1.3). Catalysed by dihydrofolate reductase: BDI_3748.
Chorismate => 4-Amino-4-deoxychorismate. Chorismate + L-Glutamine <=> 4-Amino-4-deoxychorismate + L-Glutamate (R01716, EC 2.6.1.85). Catalysed by para-aminobenzoate synthetase component I: BDI_1174.
4-Amino-4-deoxychorismate => 4-Aminobenzoate. 4-Amino-4-deoxychorismate <=> 4-Aminobenzoate + Pyruvate (R05553, EC 4.1.3.38). Catalysed by 4-amino-4-deoxychorismate lyase: BDI_1173.
THF-polyglutamate <=> THF-polyglutamate. ATP + THF-polyglutamate(n) + L-Glutamate <=> ADP + Orthophosphate + THF-polyglutamate(n+1) (R04241, EC 6.3.2.17). Catalysed by dihydrofolate synthase / folylpolyglutamate synthase: BDI_0761.

The pathway described above: Folate biosynthesis - Parabacteroides distasonis
KEGG pathway pdi00790
Class: Metabolism > Metabolism of cofactors and vitamins

## Modules complete in this genome
Tetrahydrofolate biosynthesis, GTP => THF (M00126)
PreQ1 biosynthesis, GTP => 7-Aminomethyl-7-deazaguanine (M00988)
